One subsystem of AGORA2 Providencia stuartii MRSN 2154, a genome-scale metabolic model of Providencia stuartii MRSN 2154, version 2.01: 85 reactions and 75 genes.
Reactions are grouped by the subsystem they have in other AGORA2 strains.

1. 2,3-Cyclic UMP 3-nucleotidohydrolase, EC 3.1.4.16
   2,3-cyclic UMP(1-) + H2O → 3-UMP(2-) + H+  (cytoplasm)
   Genes: VQ573_RS03450 [WP_014656790.1] or S70_RS06865 or S70_RS12200
   MetaNetX MNXR34

2. 2,3-Cyclic CMP 3-nucleotidohydrolase, EC 3.1.4.16
   2,3-Cyclic CMP + H2O → 3-cmp + H+  (cytoplasm)
   Genes: VQ573_RS03450 [WP_014656790.1] or S70_RS12200 or S70_RS06865
   MetaNetX MNXR35

3. 2,3-Cyclic AMP 3-nucleotidohydrolase, EC 3.1.4.16
   2,3-Cyclic AMP + H2O → 3-AMP(2-) + H+  (cytoplasm)
   Genes: VQ573_RS03450 [WP_014656790.1] or S70_RS06865 or S70_RS12200
   MetaNetX MNXR36

4. 2,3-Cyclic GMP 3-nucleotidohydrolase, EC 3.1.4.16
   2,3-Cyclic GMP + H2O → 3-GMP + H+  (cytoplasm)
   Genes: VQ573_RS03450 [WP_014656790.1] or S70_RS12200 or S70_RS06865
   MetaNetX MNXR37

5. Adenylate Kinase, EC 2.7.4.3
   AMP + ATP ⇌ 2 ADP  (cytoplasm)
   Genes: 1157951.4.975_17.peg
   Rhea 12976; KEGG R00127; MetaNetX MNXR95450

6. Adentylate Kinase (GTP), EC 2.7.4.10, 2.7.4.4
   AMP + GTP ⇌ ADP + GDP  (cytoplasm)
   Genes: 1157951.4.975_17.peg
   MetaNetX MNXR95452

7. Adenylate Cyclase, EC 4.6.1.1
   ATP → 3,5-cyclic AMP(1-) + Diphosphate  (cytoplasm)
   Genes: VQ573_RS10265 [WP_014658369.1] or WP_014657284.1 or S70_RS01490 or S70_RS11535 or VQ573_RS08580 [WP_014656157.1] or S70_RS14255 or S70_RS11535 or S70_RS01490 or VQ573_RS08580 [WP_014656157.1] or S70_RS14255 or VQ573_RS10265 [WP_014658369.1] or WP_014657284.1
   Rhea 15392; KEGG R00089; MetaNetX MNXR95444

8. 3, 5-Cyclic-Nucleotide Phosphodiesterase, EC 3.1.4.17, 3.1.4.53
   3,5-cyclic AMP(1-) + H2O → AMP + H+  (cytoplasm)
   Genes: S70_RS14310
   Rhea 25280; KEGG R00191; MetaNetX MNXR95886

9. ADPribose Diphosphatase, EC 3.6.1.13
   ADPribose + H2O → AMP + 2 H+ + alpha-D-Ribose 5-phosphate  (cytoplasm)
   Genes: nudF [WP_014657636.1] or VQ573_RS08325 [WP_004920878.1] or S70_RS14305
   MetaNetX MNXR95480

10. Adenosine Monophosphate Deaminase, EC 3.5.4.17, 3.5.4.6
   AMP + H2O + H+ → IMP + Ammonium  (cytoplasm)
   Genes: S70_RS12630
   Rhea 14780; KEGG R00181; MetaNetX MNXR95824

11. Adenylosuccinate Synthase, EC 6.3.4.4
   L-aspartate + GTP + IMP → N6-(1,2-Dicarboxyethyl)-AMP + GDP + 2 H+ + phosphate  (cytoplasm)
   Genes: 1157951.4.2396.peg
   Rhea 15756; KEGG R01135; MetaNetX MNXR95495

12. IMP Dehydrogenase, EC 1.1.1.205
   H2O + IMP + NAD+ → H+ + NADH + Xanthosine 5-phosphate  (cytoplasm)
   Genes: 1157951.4.207_19.peg
   Rhea 11711; KEGG R01130; MetaNetX MNXR100830

13. GMP Synthase, EC 6.3.5.2
   ATP + L-glutamine + H2O + Xanthosine 5-phosphate → AMP + L-glutamate + GMP + 2 H+ + Diphosphate  (cytoplasm)
   Genes: 1157951.4.208_17.peg
   Rhea 11683; KEGG R01231; MetaNetX MNXR100384

14. Guanylate Kinase (GMP:ATP), EC 2.7.4.8
   ATP + GMP ⇌ ADP + GDP  (cytoplasm)
   Genes: gmk [WP_004923701.1] or S70_RS08855 or S70_RS08855 or gmk [WP_004923701.1]
   Rhea 20783; KEGG R00332; MetaNetX MNXR100144

15. guanylate kinase (GMPdATP), EC 2.7.4.8
   dATP + GMP ⇌ dADP + GDP  (cytoplasm)
   Genes: gmk [WP_004923701.1] or S70_RS08855
   MetaNetX MNXR69139

16. adenylate kinase (dATP)
   AMP + dATP ⇌ ADP + dADP  (cytoplasm)
   Genes: 1157951.4.975_17.peg

17. Nucleoside-Diphosphate Kinase (ATP:dADP), EC 2.7.4.6
   ATP + dADP ⇌ ADP + dATP  (cytoplasm)
   Genes: S70_RS02905 or ndk [WP_004921360.1]
   Rhea 27677; KEGG R01137; MetaNetX MNXR101940

18. ATP:AMP Phosphotransferase Ec:2.7.4.11
   ATP + dAMP(2-) ⇌ ADP + dADP  (cytoplasm)
   Genes: adk [WP_014656554.1] or VQ573_RS10435 [WP_014658346.1] or S70_RS04800
   MetaNetX MNXR68634

19. 5-Nucleotidase (GMP), EC 3.1.3.5
   GMP + H2O → Guanosine + phosphate  (cytoplasm)
   Genes: S70_RS04765
   Rhea 27717; KEGG R01227; MetaNetX MNXR100381

20. Guanosine ribohydrolase, EC 3.2.2.1
   Guanosine + H2O → Guanine + D-ribose  (cytoplasm)
   Genes: S70_RS07835 or S70_RS07470
   MetaNetX MNXR69180

21. guanosine kinase, EC 2.7.1.73
   ATP + Guanosine → ADP + GMP + H+  (cytoplasm)
   Genes: S70_RS04785
   MetaNetX MNXR2817

22. Guanosine Aminohydrolase, EC 3.5.4.15
   Guanosine + H2O + H+ ⇌ Ammonium + xanthosine  (cytoplasm)
   Genes: S70_RS15975
   KEGG R02145; MetaNetX MNXR105466

23. Purine-Nucleoside Phosphorylase (Xanthosine), EC 2.4.2.-, 2.4.2.1
   phosphate + xanthosine ⇌ alpha-D-Ribose 1-phosphate + Xanthine  (cytoplasm)
   Genes: S70_RS07245 or S70_RS10460 or deoD [WP_004926652.1] or VQ573_RS20190 [WP_014657186.1]
   Rhea 27641; KEGG R02297; MetaNetX MNXR103349

24. Purine-Nucleoside Phosphorylase (Adenosine), EC 2.4.2.1
   Adenosine + phosphate ⇌ Adenine + alpha-D-Ribose 1-phosphate  (cytoplasm)
   Genes: S70_RS07245 or S70_RS10460 or deoD [WP_004926652.1] or VQ573_RS20190 [WP_014657186.1]
   Rhea 27645; KEGG R01561; MetaNetX MNXR103343

25. adenine deaminase, EC 3.5.4.2
   Adenine + H2O + H+ → Hypoxanthine + Ammonium  (cytoplasm)
   Genes: VQ573_RS05060 [WP_004922737.1] or S70_RS05265
   Rhea 23691; KEGG R01244; MetaNetX MNXR95443

26. Xanthosine hydrolase, EC 3.2.2.8
   H2O + xanthosine → D-ribose + Xanthine  (cytoplasm)
   Genes: S70_RS07470 or S70_RS07835
   MetaNetX MNXR70077

27. 5-Nucleotidase (XMP), EC 3.1.3.5
   H2O + Xanthosine 5-phosphate → phosphate + xanthosine  (cytoplasm)
   Genes: S70_RS04765
   Rhea 28533; KEGG R02719; MetaNetX MNXR102029

28. AMP nucleosidase, EC 3.2.2.4
   AMP + H2O → Adenine + alpha-D-Ribose 5-phosphate  (cytoplasm)
   Genes: VQ573_RS10520 [WP_004919716.1] or S70_RS20220
   MetaNetX MNXR68363

29. Ap4A hydrolase, EC 3.6.1.41
   P(1),P(4)-bis(5-adenosyl) tetraphosphate(4-) + H2O → 2 ADP + 2 H+  (cytoplasm)
   Genes: S70_RS14460
   MetaNetX MNXR734

30. 3, 5-Bisphosphate Nucleotidase, EC 3.1.3.7, 3.1.3.97
   H2O + adenosine 3,5-bismonophosphate(4-) → AMP + phosphate  (cytoplasm)
   Genes: S70_RS11795
   Rhea 10043; KEGG R00188; MetaNetX MNXR96321

31. 3,5-Cyclic-nucleotide 5-nucleotidohydrolase
   3,5-Cyclic nucleotide + H2O ⇌ Nucleoside 5-phosphate  (cytoplasm)
   Genes: S70_RS14310

32. ATPcytidine 5-Phosphotransferase, EC 2.7.1.213, 2.7.1.48
   ATP + Cytidine → ADP + CMP + H+  (cytoplasm)
   Genes: S70_RS15915 or S70_RS15920 or udk [WP_004917981.1] or WP_050979614.1
   Rhea 24677; KEGG R00513; MetaNetX MNXR97041

33. cytidine kinase (GTP), EC 2.7.1.213, 2.7.1.48
   Cytidine + GTP → CMP + GDP + H+  (cytoplasm)
   Genes: S70_RS15920 or S70_RS15915 or WP_050979614.1 or udk [WP_004917981.1]
   Rhea 28165; KEGG R00517; MetaNetX MNXR97042

34. Cytidylate Kinase (CMP), EC 2.7.4.14, 2.7.4.25
   ATP + CMP ⇌ ADP + CDP  (cytoplasm)
   Genes: cmk [WP_004918139.1] or S70_RS16775
   Rhea 11603; KEGG R00512; MetaNetX MNXR97047

35. adenylate kinase (CTP)
   AMP + CTP ⇌ ADP + CDP  (cytoplasm)
   Genes: 1157951.4.975_17.peg

36. Nucleoside-Diphosphate Kinase (ATP:CDP), EC 2.7.4.6
   ATP + CDP ⇌ ADP + CTP  (cytoplasm)
   Genes: S70_RS02905 or ndk [WP_004921360.1]
   Rhea 25240; KEGG R00570; MetaNetX MNXR101936

37. dCTP deaminase, EC 3.5.4.13
   CTP + H2O + H+ → Ammonium + UTP  (cytoplasm)
   Genes: S70_RS15925
   MetaNetX MNXR82167

38. CTP Synthase (NH3), EC 6.3.4.2
   ATP + Ammonium + UTP → ADP + CTP + 2 H+ + phosphate  (cytoplasm)
   Genes: S70_RS04885 or S70_RS10980 or VQ573_RS19635 [WP_004924564.1]
   Rhea 16600; KEGG R00571; MetaNetX MNXR96944

39. ribonucleoside-triphosphate reductase (CTP), EC 1.17.4.2
   CTP + Reduced thioredoxin → dCTP + H2O + Oxidized thioredoxin  (cytoplasm)
   Genes: S70_RS12110
   KEGG R02022; MetaNetX MNXR104076

40. adenylate kinase (dCTP)
   AMP + dCTP ⇌ ADP + dCDP  (cytoplasm)
   Genes: 1157951.4.975_17.peg

41. Cytidylate Kinase (dCMP), EC 2.7.4.13, 2.7.4.14, 2.7.4.25
   ATP + dCMP ⇌ ADP + dCDP  (cytoplasm)
   Genes: cmk [WP_004918139.1] or S70_RS16775
   Rhea 25097; KEGG R01665; MetaNetX MNXR97053

42. Nucleoside-Diphosphate Kinase (ATP:dCDP), EC 2.7.4.6
   ATP + dCDP ⇌ ADP + dCTP  (cytoplasm)
   Genes: S70_RS02905 or ndk [WP_004921360.1]
   Rhea 27681; KEGG R02326; MetaNetX MNXR101939

43. dCTP deaminase, EC 3.5.4.13
   dCTP + H2O + H+ → dUTP + Ammonium  (cytoplasm)
   Genes: S70_RS15925
   Rhea 22683; KEGG R02325; MetaNetX MNXR97201

44. adenylate kinase (dUTP)
   AMP + dUTP ⇌ ADP + dUDP  (cytoplasm)
   Genes: 1157951.4.975_17.peg

45. Nucleoside-Diphosphate Kinase (ATP:dUDP), EC 2.7.4.6
   ATP + dUDP ⇌ ADP + dUTP  (cytoplasm)
   Genes: S70_RS02905 or ndk [WP_004921360.1]
   Rhea 28585; KEGG R02331; MetaNetX MNXR101938

46. ATP:dUMP Phosphotransferase, EC 3.2.1.18
   ATP + dUMP ⇌ ADP + dUDP  (cytoplasm)
   Genes: S70_RS08855 or gmk [WP_004923701.1] or tmk [WP_014656174.1]
   MetaNetX MNXR70065

47. UTPcytidine 5-phosphotransferase, EC 2.7.1.48
   Cytidine + UTP → CMP + H+ + UDP  (cytoplasm)
   Genes: S70_RS15915 or S70_RS15920 or udk [WP_004917981.1] or WP_050979614.1
   MetaNetX MNXR73672

48. Nucleoside-Diphosphate Kinase (ATP:UDP), EC 2.7.4.6
   ATP + UDP ⇌ ADP + UTP  (cytoplasm)
   Genes: 1157951.4.584_16.peg
   Rhea 25101; KEGG R00156; MetaNetX MNXR101935

49. ribonucleoside-triphosphate reductase (UTP), EC 1.17.4.2
   Reduced thioredoxin + UTP → dUTP + H2O + Oxidized thioredoxin  (cytoplasm)
   Genes: S70_RS12110
   KEGG R02023; MetaNetX MNXR104079

50. Uridine triphosphate:AMP phosphotransferase, EC 2.7.4.10
   AMP + UTP ⇌ ADP + UDP  (cytoplasm)
   Genes: 1157951.4.975_17.peg
   MetaNetX MNXR73615

51. Ribonucleoside-Diphosphate Reductase (CDP), EC 1.17.4.1
   CDP + Reduced thioredoxin → dCDP + H2O + Oxidized thioredoxin  (cytoplasm)
   Genes: S70_RS02210 or (S70_RS14980 and S70_RS14975 and S70_RS14985) or S70_RS02205
   KEGG R02024; MetaNetX MNXR104064

52. Deoxyguanylate Kinase (dGMP:ATP), EC 2.7.4.12, 2.7.4.13, 2.7.4.8
   ATP + dGMP ⇌ ADP + dGDP  (cytoplasm)
   Genes: gmk [WP_004923701.1] or S70_RS08855 or S70_RS08855 or gmk [WP_004923701.1]
   Rhea 12700; KEGG R02090; MetaNetX MNXR97320

53. adenylate kinase (dGTP)
   AMP + dGTP ⇌ ADP + dGDP  (cytoplasm)
   Genes: 1157951.4.975_17.peg

54. Nucleoside-Diphosphate Kinase (ATP:dGDP), EC 2.7.4.6
   ATP + dGDP ⇌ ADP + dGTP  (cytoplasm)
   Genes: S70_RS02905 or ndk [WP_004921360.1]
   Rhea 27693; KEGG R01857; MetaNetX MNXR96118

55. Nucleoside triphosphate tripolyhydrolase, EC 3.1.5.1
   dGTP + H2O → Deoxyguanosine + triphosphate(5-)  (cytoplasm)
   Genes: S70_RS04910
   MetaNetX MNXR69563

56. adenylate kinase (Inorganic triphosphate), EC 2.7.4.3
   AMP + triphosphate(5-) ⇌ ADP + Diphosphate  (cytoplasm)
   Genes: adk [WP_014656554.1] or VQ573_RS10435 [WP_014658346.1] or S70_RS04800
   MetaNetX MNXR480

57. Deoxyuridine Kinase (ATP:Deoxyuridine), EC 2.7.1.145, 2.7.1.21
   ATP + Deoxyuridine → ADP + dUMP + H+  (cytoplasm)
   Genes: S70_RS00635 or VQ573_RS09450 [WP_004920273.1] or cysC [WP_014656632.1]
   Rhea 28209; KEGG R02099; MetaNetX MNXR97817

58. Thymidylate Synthase, EC 2.1.1.45
   dUMP + 5,10-Methylenetetrahydrofolate → 7,8-Dihydrofolate + dTMP  (cytoplasm)
   Genes: 1157951.4.2991_20.peg
   KEGG R02101; MetaNetX MNXR104889

59. DTMP Kinase, EC 2.7.4.12, 2.7.4.13, 2.7.4.9
   ATP + dTMP → ADP + dTDP  (cytoplasm)
   Genes: S70_RS01595 or tmk [WP_014656174.1]
   Rhea 13520; KEGG R02094; MetaNetX MNXR97804

60. adenylate kinase (dTTP)
   AMP + dTTP ⇌ ADP + dTDP  (cytoplasm)
   Genes: 1157951.4.975_17.peg

61. Nucleoside-Diphosphate Kinase (ATP:dTDP), EC 2.7.4.6
   ATP + dTDP ⇌ ADP + dTTP  (cytoplasm)
   Genes: S70_RS02905 or ndk [WP_004921360.1]
   Rhea 27685; KEGG R02093; MetaNetX MNXR101937

62. Deoxyuridine Phosphorylase, EC 2.4.2.1, 2.4.2.2, 2.4.2.3, 2.4.2.4
   Deoxyuridine + phosphate ⇌ 2-Deoxy-D-ribose 1-phosphate + uracil  (cytoplasm)
   Genes: S70_RS07245 or S70_RS10460 or VQ573_RS20190 [WP_014657186.1] or deoD [WP_004926652.1]
   Rhea 22827; KEGG R02484; MetaNetX MNXR97818

63. guanosine-5-triphosphate,3-diphosphate diphosphatase, EC 3.6.1.40
   Guanosine 3-diphosphate 5-triphosphate + H2O → H+ + phosphate + Guanosine 3,5-bis(diphosphate)  (cytoplasm)
   Genes: S70_RS11405 or gppA [WP_004915455.1]
   MetaNetX MNXR69191

64. guanosine-3,5-bis(diphosphate) 3-diphosphatase, EC 3.1.7.2
   H2O + Guanosine 3,5-bis(diphosphate) → GDP + Diphosphate  (cytoplasm)
   Genes: S70_RS08865
   MetaNetX MNXR69771

65. Inosine hydrolase, EC 3.2.2.8
   H2O + Inosine → Hypoxanthine + D-ribose  (cytoplasm)
   Genes: S70_RS07835 or S70_RS07470 or mutM [WP_014657203.1]
   MetaNetX MNXR69281

66. Nucleoside-Diphosphate Kinase (ATP:GDP), EC 2.7.4.6
   ATP + GDP ⇌ ADP + GTP  (cytoplasm)
   Genes: S70_RS02905 or ndk [WP_004921360.1]
   Rhea 27689; KEGG R00330; MetaNetX MNXR96119

67. Nucleoside-Diphosphate Kinase (ATP:DIDP), EC 2.7.4.6
   ATP + dIDP ⇌ ADP + dITP(4-)  (cytoplasm)
   Genes: ndk [WP_004921360.1]
   Rhea 30942; KEGG R03530; MetaNetX MNXR101934

68. ATP:nucleoside-phosphate phosphotransferase
   ATP + Nucleoside phosphate ⇌ ADP + Nucleoside diphosphate  (cytoplasm)
   Genes: gmk [WP_004923701.1] or S70_RS08855

69. 5-Nucleotidase (dAMP), EC 3.1.3.5, 3.1.3.89
   dAMP(2-) + H2O → 2-deoxyadenosine + phosphate  (cytoplasm)
   Genes: S70_RS04765
   Rhea 29374; KEGG R02088; MetaNetX MNXR102036

70. Deoxyadenosine Deaminase, EC 3.5.4.4
   2-deoxyadenosine + H2O + H+ → Deoxyinosine + Ammonium  (cytoplasm)
   Genes: S70_RS00335 or add [WP_014656036.1]
   Rhea 28193; KEGG R02556; MetaNetX MNXR97076

71. 5-Nucleotidase (AMP), EC 3.1.3.5
   AMP + H2O → Adenosine + phosphate  (cytoplasm)
   Genes: S70_RS04765
   Rhea 29378; KEGG R00183; MetaNetX MNXR102037

72. Adenosine Kinase, EC 2.7.1.20, 2.7.1.74
   Adenosine + ATP → ADP + AMP + H+  (cytoplasm)
   Genes: coaE [WP_014656411.1] or S70_RS03705
   Rhea 20827; KEGG R00185; MetaNetX MNXR95456

73. 5-Nucleotidase (dGMP), EC 3.1.3.5, 3.1.3.89
   dGMP + H2O → Deoxyguanosine + phosphate  (cytoplasm)
   Genes: S70_RS04765
   Rhea 29382; KEGG R01968; MetaNetX MNXR102038

74. 3, 5-Cyclic-Nucleotide Phosphodiesterase, EC 3.1.4.17, 3.1.4.35
   3,5-cyclic GMP(1-) + H2O → GMP + H+  (cytoplasm)
   Genes: S70_RS14310
   Rhea 16960; KEGG R01234; MetaNetX MNXR100078

75. Ribonucleoside-Diphosphate Reductase (ADP), EC 1.17.4.1
   ADP + Reduced thioredoxin → dADP + H2O + Oxidized thioredoxin  (cytoplasm)
   Genes: S70_RS02210 or (S70_RS14985 and S70_RS14975 and S70_RS14980) or S70_RS02205
   KEGG R02017; MetaNetX MNXR104060

76. Ribonucleoside-Diphosphate Reductase (GDP), EC 1.17.4.1
   GDP + Reduced thioredoxin → dGDP + H2O + Oxidized thioredoxin  (cytoplasm)
   Genes: S70_RS02210 or (S70_RS14975 and S70_RS14985 and S70_RS14980) or S70_RS02205
   KEGG R02019; MetaNetX MNXR104062

77. Ribonucleoside-Diphosphate Reductase (UDP), EC 1.17.4.1
   Reduced thioredoxin + UDP → dUDP + H2O + Oxidized thioredoxin  (cytoplasm)
   Genes: S70_RS02210 or (S70_RS14980 and S70_RS14975 and S70_RS14985) or S70_RS02205
   KEGG R02018; MetaNetX MNXR104066

78. ribonucleoside-triphosphate reductase (ATP), EC 1.17.4.2
   ATP + Reduced thioredoxin → dATP + H2O + Oxidized thioredoxin  (cytoplasm)
   Genes: S70_RS12110
   KEGG R02014; MetaNetX MNXR104070

79. ribonucleoside-triphosphate reductase (GTP), EC 1.17.4.2
   GTP + Reduced thioredoxin → dGTP + H2O + Oxidized thioredoxin  (cytoplasm)
   Genes: S70_RS12110
   KEGG R02020; MetaNetX MNXR104073

80. Sulfate Adenylyltransferase, EC 2.7.7.4
   ATP + H+ + sulfate → 5-adenylyl sulfate(2-) + Diphosphate  (cytoplasm)
   Genes: 1157951.4.1121_9.peg or 1157951.4.1122_10.peg
   KEGG R00529; MetaNetX MNXR104240

81. Adenylyl-Sulfate Kinase, EC 2.7.1.25
   5-adenylyl sulfate(2-) + ATP → ADP + H+ + Phosphoadenosine phosphosulfate  (cytoplasm)
   Genes: 1157951.4.1120.peg
   Rhea 24155; KEGG R00509; MetaNetX MNXR95159

82. Thymidine Kinase (ATP:Thymidine), EC 2.7.1.145, 2.7.1.21
   ATP + Thymidine → ADP + dTMP + H+  (cytoplasm)
   Genes: VQ573_RS09450 [WP_004920273.1] or S70_RS00635 or cysC [WP_014656632.1]
   KEGG R01567; MetaNetX MNXR104885

83. UMP Kinase, EC 2.7.4.14, 2.7.4.22, 2.7.4.4
   ATP + UMP ⇌ ADP + UDP  (cytoplasm)
   Genes: adk [WP_014656554.1] or VQ573_RS10435 [WP_014658346.1] or S70_RS04800 or gmk [WP_004923701.1] or S70_RS08855
   KEGG R00158; MetaNetX MNXR105118

84. ITPcytidine 5-phosphotransferase, EC 2.7.4.14
   Cytidine + ITP(3-) → CMP + H+ + IDP(3-)  (cytoplasm)
   Genes: cmk [WP_004918139.1] or S70_RS16775
   MetaNetX MNXR73711

85. Nucleoside-Diphosphate Kinase (ATP:IDP), EC 2.7.4.6
   ATP + IDP(3-) ⇌ ADP + ITP(3-)  (cytoplasm)
   Genes: S70_RS02905 or ndk [WP_004921360.1]
   Rhea 30350; KEGG R00722; MetaNetX MNXR101941

Genes: VQ573_RS03450, S70_RS06865, S70_RS12200, VQ573_RS05060, S70_RS05265, 1157951.4.975_17.peg, adk, VQ573_RS10435, S70_RS04800, VQ573_RS10265, WP_014657284.1, S70_RS01490, S70_RS11535, VQ573_RS08580, S70_RS14255, coaE, S70_RS03705, nudF, VQ573_RS08325, S70_RS14305, 1157951.4.1120.peg, 1157951.4.2396.peg, S70_RS12630, VQ573_RS10520, S70_RS20220, S70_RS14460, S70_RS11795, S70_RS14310, S70_RS04885, S70_RS10980, VQ573_RS19635, S70_RS15915, S70_RS15920, udk, WP_050979614.1, cmk, S70_RS16775, S70_RS00335, add, S70_RS15925, gmk, S70_RS08855, S70_RS01595, tmk, S70_RS00635, VQ573_RS09450, cysC, S70_RS07245, S70_RS10460, VQ573_RS20190, deoD, 1157951.4.208_17.peg, S70_RS07835, S70_RS07470, S70_RS04785, S70_RS11405, gppA, 1157951.4.207_19.peg, mutM, S70_RS02905, ndk, 1157951.4.584_16.peg, S70_RS04765, S70_RS04910, S70_RS08865, S70_RS02210, S70_RS14985, S70_RS14975, S70_RS14980, S70_RS02205, S70_RS12110, 1157951.4.1121_9.peg, 1157951.4.1122_10.peg, 1157951.4.2991_20.peg, S70_RS15975

Subsystem: Nucleotide interconversion